# Flagellar assembly - Sinorhizobium fredii HH103
KEGG pathway sfh02040
Organism: Sinorhizobium fredii HH103 (Prokaryotes > Bacteria > Alphaproteobacteria > Sinorhizobium)
Derived from the reference map by orthology, which does not show that the pathway is active here.
Class: Cellular Processes > Cell motility

[Genes]
fliE (SFHH103_00318): Flagellar hook-basal body complex protein FliE [K02408]
fliF (SFHH103_00303): flagellar M-ring protein FliF [K02409]
fliG (SFHH103_00308): Flagellar motor switch protein FliG [K02410]
fliI (SFHH103_00314): flagellum-specific ATP synthase FliI [K02412; EC 7.4.2.8]
fliL (SFHH103_00324): flagellar transmembrane protein FliL [K02415]
fliM (SFHH103_00310): Flagellar motor switch protein FliM [K02416]
fliN (SFHH103_00309): Flagellar motor switch protein FliN [K02417]
fliP (SFHH103_00325): Flagellar biosynthetic protein FliP [K02419]
fliQ (SFHH103_00342): Flagellar biosynthetic protein FliQ [K02420]
fliR (SFHH103_00344): Flagellar biosynthetic protein FliR [K02421]
flhA (SFHH103_00343): Flagellar biosynthesis protein FlhA [K02400]
flhB (SFHH103_00307): Flagellar biosynthetic protein FlhB [K02401]
flgA (SFHH103_00320): flagellar protein FlgA [K02386]
flgB (SFHH103_00316): Flagellar basal-body rod protein FlgB [K02387]
flgC (SFHH103_00317): Flagellar basal-body rod protein FlgC [K02388]
flgD (SFHH103_00341): flagellar hook capping protein FlgD [K02389]
flgE (SFHH103_00336): flgE [K02390]
flgF (SFHH103_00313): Flagellar basal-body rod protein FlgF [K02391]
flgG (SFHH103_00319): Flagellar basal-body rod protein FlgG [K02392]
flgH (SFHH103_00323): Flagellar L-ring protein FlgH [K02393]
flgI (SFHH103_00321): Flagellar P-ring protein FlgI [K02394]
flgJ (SFHH103_00346): conserved hypothetical protein [K02395]
flgK (SFHH103_00337): Flagellar hook-associated protein FlgK [K02396]
flgL (SFHH103_00338): Flagellar hook-associated FlgL protein [K02397]
flaC (SFHH103_00326): Flagellin domain protein [K02406]
flaB (SFHH103_00327): flagellin domain protein [K02406]
flaA (SFHH103_00328): Flagellin domain protein [K02406]
flaD (SFHH103_00329): Flagellin domain protein [K02406]
motA (SFHH103_00311): flagellar motor protein MotA [K02556]
motB (SFHH103_00331): chemotaxis protein MotB [K02557]
SFHH103_02833: putative flagellar motor protein [K02557]
motC (SFHH103_00332): Chemotaxis protein MotC [K10564]
motD (SFHH103_00333): chemotaxis protein MotD [K10565]
SFHH103_03302: Extracellular solute-binding protein, ABC transporter family [K02424]
rpoD (SFHH103_02126): RNA polymerase sigma factor RpoD; Sigma-70 [K03086]
rpoN (SFHH103_00015): RNA polymerase sigma-54 factor [K03092]
